L-homocysteine biosynthesis in Trichechus manatus latirostris

Class: Amino-acid biosynthesis. Proteins placed by automatic annotation (unreviewed entries).

Sub-pathway: L-homocysteine from S-adenosyl-L-homocysteine
Step 1 of 1: adenosylhomocysteinase (EC 3.13.2.1). Genes: AHCY (A0A2Y9DAL3), AHCYL2 (A0A2Y9DY24), AHCYL1 (A0A2Y9EAS2)
  S-adenosyl-L-homocysteine + H2O = L-homocysteine + adenosine [RHEA:21708]
